A KEGG organism pathway
Organism: Mycoplasmopsis synoviae 53 (Prokaryotes > Bacteria > Mycoplasmatota > Mycoplasmopsis)
The steps and any description are KEGG's general ones. This genome's genes are matched to them by orthology.

Reaction sequence 1 (genes listed for only part of it)
(1) CO2 + D-Ribulose 1,5-bisphosphate => 3-Phospho-D-glycerate. Reaction R00024. No gene is listed for this step.
(2) 3-Phospho-D-glycerate => 3-Phospho-D-glyceroyl phosphate. ATP + 3-Phospho-D-glycerate <=> ADP + 3-Phospho-D-glyceroyl phosphate (R01512, EC 2.7.2.3). Catalysed by phosphoglycerate kinase: pgk (MS53_0114).
(3) 3-Phospho-D-glyceroyl phosphate => D-Glyceraldehyde 3-phosphate. D-Glyceraldehyde 3-phosphate + Orthophosphate + NAD+ <=> 3-Phospho-D-glyceroyl phosphate + NADH + H+ (R01061, EC 1.2.1.12). Catalysed by glyceraldehyde 3-phosphate dehydrogenase (phosphorylating): gap (MS53_0200), gapA (MS53_0270).
(4) D-Glyceraldehyde 3-phosphate <=> Glycerone phosphate (R01015, EC 5.3.1.1). Catalysed by triosephosphate isomerase (TIM): tpiA (MS53_0486).
(5) D-Glyceraldehyde 3-phosphate + Glycerone phosphate => D-Fructose 1,6-bisphosphate. D-Fructose 1,6-bisphosphate <=> Glycerone phosphate + D-Glyceraldehyde 3-phosphate (R01068, EC 4.1.2.13). Catalysed by fructose-bisphosphate aldolase, class II: fba (MS53_0354).
(6) D-Fructose 1,6-bisphosphate => D-Fructose 6-phosphate. Reaction R00762. No gene is listed for this step.
(7) D-Fructose 6-phosphate + D-Glyceraldehyde 3-phosphate <=> D-Erythrose 4-phosphate + D-Xylulose 5-phosphate (R01067, EC 2.2.1.1). Catalysed by transketolase: tktA (MS53_0181).
(8) D-Erythrose 4-phosphate + Glycerone phosphate => Sedoheptulose 1,7-bisphosphate. Sedoheptulose 1,7-bisphosphate <=> Glycerone phosphate + D-Erythrose 4-phosphate (R01829, EC 4.1.2.13). Catalysed by fructose-bisphosphate aldolase, class II: fba.
(9) From the product of step 7: D-Erythrose 4-phosphate + D-Fructose 6-phosphate => Sedoheptulose 7-phosphate + D-Glyceraldehyde 3-phosphate. Reaction R08575. No gene is listed for this step.
(10) From the product of step 8: Sedoheptulose 1,7-bisphosphate => Sedoheptulose 7-phosphate. Reaction R01845. No gene is listed for this step.
(11) Sedoheptulose 7-phosphate + D-Glyceraldehyde 3-phosphate <=> D-Ribose 5-phosphate + D-Xylulose 5-phosphate (R01641, EC 2.2.1.1). Catalysed by transketolase: tktA.
(12) D-Ribose 5-phosphate <=> D-Ribulose 5-phosphate (R01056, EC 5.3.1.6). Catalysed by ribose 5-phosphate isomerase B: rpiB (MS53_0392).
(13) From the product of step 11: D-Xylulose 5-phosphate => D-Ribulose 5-phosphate. D-Ribulose 5-phosphate <=> D-Xylulose 5-phosphate (R01529, EC 5.1.3.1). Catalysed by ribulose-phosphate 3-epimerase: rpe (MS53_0119).
(14) D-Ribulose 5-phosphate => D-Ribulose 1,5-bisphosphate. Reaction R01523. No gene is listed for this step.

This pathway is Carbon fixation in photosynthetic organisms - Mycoplasmopsis synoviae 53.
KEGG pathway msy00710
Class: Metabolism > Energy metabolism
